Steroid biosynthesis in Apaloderma vittatum

Class: Lipid metabolism. Proteins placed by automatic annotation (unreviewed entries).

Other members. Genes: N311_00510 (A0A091PAB1)
